Ltb4r
Organism: Mus musculus (translated from human by orthology)
Evidence: text mining, prediction, high-throughput screens or automatic expansion of pathway diagrams; not curated as such by hand
Identifier: O88855
Protein name: Leukotriene B4 receptor 1

Text-mined or predicted regulation:
1. Csnk2a2 (Casein kinase II subunit alpha') acts on Ltb4r [NetworKIN; PMID 17570479]
2. Runx1 induces transcription of Ltb4r [ExTRI, GEREDB; PMID 20395453]
3. Transcription factors without a cited paper, each regulates transcription of Ltb4r: Cebpa, Ctcf, Esr1, Fos, Tal1, Vdr [PAZAR, DoRothEA confidence D]; Hnf4a [ENCODE-proximal, PAZAR, DoRothEA confidence D]; Hnf4g, Tcf12 [ENCODE-proximal]; Spi1 [JASPAR, PAZAR, DoRothEA confidence C]; Stat1 [HOCOMOCO, PAZAR, DoRothEA confidence C]
4. Phosphorylation at Thr308 by Csnk2a2 [KEA; PMID 17570479]
5. Phosphorylation at Ser310 by Grk6 [PhosphoNetworks]